# Quorum sensing - Pediococcus parvulus
KEGG pathway ppau02024
Organism: Pediococcus parvulus (Prokaryotes > Bacteria > Bacilli > Pediococcus)
Projected from a reference pathway through KEGG orthologs, so not all of it need apply to this organism.
Only part of this genome's gene assignments is listed here.
Class: Cellular Processes > Cellular community - prokaryotes

Quorum sensing (QS) is a regulatory system that allows bacteria to share information about cell density and adjust gene expression accordingly. All QS bacteria produce and release chemical signal molecules called autoinducers (AIs) that increase in concentration as a function of cell density. The most commonly studied AIs belong to one of the following three categories: acylated homoserine lactones, also referred to as AI-1, used by Gram-negative bacteria; peptide signals, used by Gram-positive bacteria; and AI-2, used by both Gram-negative and Gram-positive bacteria. QS can be divided into at least 4 steps: production of AIs by the bacterial cell; release of AIs, either actively or passively, into the surrounding environment; recognition of AIs by specific receptors; and leading to changes in gene regulation once they exceed a threshold concentration. The processes controlled by QS include virulence, competence, conjugation, antibiotic production, motility, sporulation, and biofilm formation.

Genes
* secG (ABUE38_03860): preprotein translocase subunit SecG [K03075]
